Organism: Citrus clementina
Source: MapMan bin assignment (PLAZA 5.0)

Genes assigned to this bin (1):
- LOC18036814 (50S ribosomal protein L17)

MapMan bin: Protein biosynthesis > organelle machinery > mitochondrial ribosome > large ribosomal subunit proteome > component mtRPL17
Identifier: 17.7.1.1.16
Parent bin: Protein biosynthesis > organelle machinery > mitochondrial ribosome > large ribosomal subunit proteome
